Organism: Daucus carota
Source: MapMan bin assignment (PLAZA 5.0)

Genes assigned to this bin (1):
- DCAR_020803

MapMan bin: Protein biosynthesis > ribosome biogenesis > small ribosomal subunit (SSU) > SSU processome > pre-40S ribosomal subunit nuclear assembly > UtpB module > assembly factor (UTP12)
Identifier: 17.1.3.2.1.3.3
Parent bin: Protein biosynthesis > ribosome biogenesis > small ribosomal subunit (SSU) > SSU processome > pre-40S ribosomal subunit nuclear assembly > UtpB module
